Ethanolamine degradation in Paraburkholderia rhizosphaerae

Class: Amine and polyamine degradation. Proteins placed by automatic annotation (unreviewed entries).

Member: ethanolamine ammonia-lyase (EC 4.3.1.7). Genes: eutB (BX592_11036, A0A4R8LSP3), eutC (BX592_11037, A0A4R8LT60)
  ethanolamine = acetaldehyde + NH4(+) [RHEA:15313]
